Organism: Lautropia mirabilis NCTC12852, genome GCF_900637555.1 (Betaproteobacteria); 1 of 2 orthologous groups of one pathway present.

- AsnB, Asparagine synthetase B (glutamine-hydrolyzing) (COG0367; EC 6.3.5.4): EL249_RS02065 (WP_040530162.1, 619 aa), EL249_RS02075 (WP_005674649.1, 632 aa), EL249_RS12710 (WP_040529559.1, 654 aa)
  L-aspartate + L-glutamine + ATP + H2O = L-asparagine + L-glutamate + AMP + diphosphate + H(+)
Not found in this genome: AsnA (COG2502)

Pathway or system: Asparagine biosynthesis.
